Organism: Cardamine hirsuta
Source: MapMan bin assignment (PLAZA 5.0)

Genes assigned to this bin (1):
- CARHR206260

MapMan bin: Secondary metabolism > phenolics > flavonoid biosynthesis > isoflavonoids > isoflavone synthase
Identifier: 9.2.2.9.1
Parent bin: Secondary metabolism > phenolics > flavonoid biosynthesis > isoflavonoids
